# Prkce
Organism: Rattus norvegicus (translated from human by orthology)
Modification: phosphorylation
Evidence: text mining, prediction, high-throughput screens or automatic expansion of pathway diagrams; not curated as such by hand; the effect may be indirect

Proteins and sites reported downstream:
- App: Ser730 [REACH, Sparser; PMID 27776132]
- Cldn4: Ser195 [REACH, Sparser; PMID 17678893, 18786529]
- Fxyd1: Ser83 [Sparser; PMID 23612119]; Ser88 [Sparser; PMID 23612119]
- Gja1: Ser262 [REACH; PMID 21763271, 23882217]
- Insr: Thr1188 [REACH, Sparser; PMID 28551355, 33411692]
- Irs1: Ser302 [REACH; PMID 22046423]; Ser1100 [REACH; PMID 22046423]
- Pdpk1: Ser244 [Sparser; PMID 19168130]
- Prkcd: Thr505 [Reactome]; Ser643 [Reactome]; Ser662 [Reactome]
- Prkce: Thr710 [Reactome]
- Ptk2: Tyr577 [REACH; PMID 29439667]
- Rhoa: Ser188 [REACH; PMID 24191200]
- Stat3: Tyr705 [REACH, Sparser; PMID 21480396]
- Tbxa2r: Ser331 [NCI-PID; PMID 11516166, 14530262, 17466390, 9560198, 9915793]
- Vasp: Ser154 [Sparser; PMID 20044140]